# Amino sugar and nucleotide sugar metabolism - Halapricum salinum
KEGG pathway hsn00520
Organism: Halapricum salinum (Prokaryotes > Archaea > Methanobacteriota > Halapricum)
Genes are placed on KEGG's reference pathway by orthology. The organism may not use every step.
Class: Metabolism > Carbohydrate metabolism

UDP-GlcNAc biosynthesis, prokaryotes, Fru-6P => UDP-GlcNAc (module M00909, complete in this genome)
1) D-Fructose 6-phosphate => D-Glucosamine 6-phosphate. L-Glutamine + D-Fructose 6-phosphate <=> L-Glutamate + D-Glucosamine 6-phosphate (R00768, EC 2.6.1.16). Catalysed by glutamine---fructose-6-phosphate transaminase (isomerizing): glmS (DV733_10795).
2) D-Glucosamine 6-phosphate <=> alpha-D-Glucosamine 1-phosphate. alpha-D-Glucosamine 1-phosphate <=> D-Glucosamine 6-phosphate (R02060, EC 5.4.2.10). Catalysed by phosphoglucosamine mutase: glmM (DV733_09695).
3) alpha-D-Glucosamine 1-phosphate => N-Acetyl-alpha-D-glucosamine 1-phosphate. Acetyl-CoA + alpha-D-Glucosamine 1-phosphate <=> CoA + N-Acetyl-alpha-D-glucosamine 1-phosphate (R05332, EC 2.3.1.157). Catalysed by UDP-N-acetylglucosamine diphosphorylase / glucose-1-phosphate thymidylyltransferase / UDP-N-acetylgalactosamine diphosphorylase / glucosamine-1-phosphate N-acetyltransferase / galactosamine-1-phosphate N-acetyltransferase: DV733_11360.
4) N-Acetyl-alpha-D-glucosamine 1-phosphate => UDP-N-acetyl-alpha-D-glucosamine. UTP + N-Acetyl-alpha-D-glucosamine 1-phosphate <=> Diphosphate + UDP-N-acetyl-alpha-D-glucosamine (R00416, EC 2.7.7.23). Catalysed by UDP-N-acetylglucosamine diphosphorylase / glucose-1-phosphate thymidylyltransferase / UDP-N-acetylgalactosamine diphosphorylase / glucosamine-1-phosphate N-acetyltransferase / galactosamine-1-phosphate N-acetyltransferase: DV733_11360.

UDP-Glc biosynthesis, Glc => UDP-Glc (module M00549, complete in this genome)
1) alpha-D-Glucose => alpha-D-Glucose 6-phosphate. ATP + alpha-D-Glucose <=> ADP + alpha-D-Glucose 6-phosphate (R01786, EC 2.7.1.2). Catalysed by glucokinase: DV733_16300.
2) alpha-D-Glucose 6-phosphate <=> D-Glucose 1-phosphate. D-Glucose 1-phosphate <=> alpha-D-Glucose 6-phosphate (R00959, EC 5.4.2.2). Catalysed by phosphomannomutase / phosphoglucomutase: glmM (DV733_07335).
3) D-Glucose 1-phosphate <=> UDP-glucose. UTP + D-Glucose 1-phosphate <=> Diphosphate + UDP-glucose (R00289, EC 2.7.7.9). Catalysed by UTP--glucose-1-phosphate uridylyltransferase: galU (DV733_11180).

UDP-Gal biosynthesis, Gal => UDP-Gal (module M00554, complete in this genome)
1) alpha-D-Galactose => alpha-D-Galactose 1-phosphate. ATP + alpha-D-Galactose <=> ADP + alpha-D-Galactose 1-phosphate (R01092, EC 2.7.1.6). Catalysed by galactokinase: galK (DV733_15475).
2) alpha-D-Galactose 1-phosphate <=> UDP-alpha-D-galactose. UDP-glucose + alpha-D-Galactose 1-phosphate <=> D-Glucose 1-phosphate + UDP-alpha-D-galactose (R00955, EC 2.7.7.12). Catalysed by UDPglucose--hexose-1-phosphate uridylyltransferase: galT (DV733_15470).

UDP-GalNAc biosynthesis, Fru-6P => UDP-GalNAc (module M01002, partly present)
1) D-Fructose 6-phosphate => D-Glucosamine 6-phosphate. Reaction R00768 (glmS), as in step 1 of module M00909.
2) D-Glucosamine 6-phosphate <=> D-Galactosamine 6-phosphate. Reaction R12220. No gene is listed for this step.
3) D-Galactosamine 6-phosphate <=> alpha-D-Galactosamine 1-phosphate. Reaction R12221. No gene is listed for this step.
4) alpha-D-Galactosamine 1-phosphate => N-Acetyl-alpha-D-galactosamine 1-phosphate. Acetyl-CoA + alpha-D-Galactosamine 1-phosphate <=> CoA + N-Acetyl-alpha-D-galactosamine 1-phosphate (R12242, EC 2.3.1.276). Catalysed by UDP-N-acetylglucosamine diphosphorylase / glucose-1-phosphate thymidylyltransferase / UDP-N-acetylgalactosamine diphosphorylase / glucosamine-1-phosphate N-acetyltransferase / galactosamine-1-phosphate N-acetyltransferase: DV733_11360.
5) N-Acetyl-alpha-D-galactosamine 1-phosphate <=> UDP-N-acetyl-D-galactosamine. UTP + N-Acetyl-alpha-D-galactosamine 1-phosphate <=> Diphosphate + UDP-N-acetyl-D-galactosamine (R10183, EC 2.7.7.83). Catalysed by UDP-N-acetylglucosamine diphosphorylase / glucose-1-phosphate thymidylyltransferase / UDP-N-acetylgalactosamine diphosphorylase / glucosamine-1-phosphate N-acetyltransferase / galactosamine-1-phosphate N-acetyltransferase: DV733_11360.

GDP-Man biosynthesis, Man => GDP-Man (module M01015, partly present)
1) D-Mannose => D-Mannose 6-phosphate. Reaction R01326. No gene is listed for this step.
2) D-Mannose 6-phosphate <=> D-Mannose 1-phosphate (R01818, EC 5.4.2.8). Catalysed by phosphomannomutase / phosphoglucomutase: glmM.
3) D-Mannose 1-phosphate <=> GDP-mannose. GTP + D-Mannose 1-phosphate <=> Diphosphate + GDP-mannose (R00885, EC 2.7.7.13). Catalysed by mannose-1-phosphate guanylyltransferase: DV733_15545.

Further reactions
* N-Acetylmuramic acid 6-phosphate => N-Acetylmuramate. N-Acetylmuramic acid 6-phosphate + H2O <=> N-Acetylmuramate + Orthophosphate (R11785, EC 3.1.3.105). Catalysed by N-acetyl-D-muramate 6-phosphate phosphatase: DV733_06605, DV733_12830.
* UDP-glucose => UDP-glucuronate. UDP-glucose + H2O + 2 NAD+ <=> UDP-glucuronate + 2 NADH + 2 H+ (R00286, EC 1.1.1.22). Catalysed by UDPglucose 6-dehydrogenase: DV733_05305.
* UDP-glucose <=> UDP-alpha-D-galactose (R00291, EC 5.1.3.2). Catalysed by UDP-glucose 4-epimerase: DV733_00755, DV733_05430, DV733_15615, DV733_15610, DV733_11330, DV733_11310.
* Chitin => N-Acetyl-D-glucosamine. Chitin + H2O <=> N-Acetyl-D-glucosamine + Chitin (R01206, EC 3.2.1.14). Catalysed by chitinase: DV733_03795.
* Chitin => Chitobiose. Chitin + H2O <=> Chitobiose + Chitin (R02334, EC 3.2.1.14). Catalysed by chitinase: DV733_03795.
* alpha-D-Glucose 6-phosphate <=> beta-D-Fructose 6-phosphate (R02740, EC 5.3.1.9). Catalysed by glucose-6-phosphate isomerase: DV733_07145.
* alpha-D-Glucose 6-phosphate <=> D-Fructose 6-phosphate (R13199, EC 5.3.1.9). Catalysed by glucose-6-phosphate isomerase: DV733_07145.
* D-Glucose 1-phosphate => dTDP-glucose. dTTP + D-Glucose 1-phosphate <=> Diphosphate + dTDP-glucose (R02328, EC 2.7.7.24). Catalysed by UDP-N-acetylglucosamine diphosphorylase / glucose-1-phosphate thymidylyltransferase / UDP-N-acetylgalactosamine diphosphorylase / glucosamine-1-phosphate N-acetyltransferase / galactosamine-1-phosphate N-acetyltransferase: DV733_11360.
* UDP-glucose => UDP-6-sulfoquinovose. UDP-glucose + Sulfite <=> UDP-6-sulfoquinovose + H2O (R05775, EC 3.13.1.1). Catalysed by UDP-sulfoquinovose synthase: DV733_11320.
* D-Fructose => D-Fructose 6-phosphate. ATP + D-Fructose <=> ADP + D-Fructose 6-phosphate (R00760, EC 2.7.1.4). Catalysed by fructokinase: DV733_06355.

Compounds on the reference map, across all species
UDP-glucose; D-Glucose; UDP-N-acetyl-alpha-D-glucosamine; UDP-alpha-D-galactose; D-Fructose 6-phosphate; D-Fructose; GDP-mannose; D-Glucose 1-phosphate; CMP-N-acetylneuraminate; N-Acetyl-D-glucosamine; D-Mannose; UDP-glucuronate; D-Xylose; UDP-D-xylose; D-Glucuronate; UDP-N-acetyl-D-galactosamine; D-Arabinose; L-Arabinose; alpha-D-Glucose; N-Acetylneuraminate; D-Mannose 6-phosphate; GDP-L-fucose; D-Glucosamine; D-Galacturonate; D-Glucosamine 6-phosphate; N-Acetyl-D-glucosamine 6-phosphate; GDP-glucose; alpha-D-Galactose 1-phosphate; Chitin; ADP-glucose; CDP-glucose; UDP-D-galacturonate; D-Mannose 1-phosphate; N-Acetyl-D-mannosamine; alpha-D-Glucose 6-phosphate; Pectin; Chitosan; UDP-L-arabinose; GDP-D-mannuronate; alpha-D-Galactose; Ferricytochrome b5; Ferrocytochrome b5; L-Fucose; UDP-N-acetylmuramate; N-Acetyl-D-galactosamine; UDP-N-acetyl-D-mannosamine; CDP-4-dehydro-6-deoxy-D-glucose; GDP-4-dehydro-6-deoxy-D-mannose; UDP-apiose; Chitobiose; CDP-abequose; UDP-L-rhamnose; GDP-L-galactose; 1,4-beta-D-Xylan; Arabinan; N-Acetylmuramate; GDP-6-deoxy-D-talose; L-Fucose 1-phosphate; GDP-6-deoxy-D-mannose; N-Glycoloyl-neuraminate; CDP-3,6-dideoxy-D-glucose; CDP-3,6-dideoxy-D-mannose; CMP-N-glycoloylneuraminate; UDP-alpha-D-galactofuranose; beta-L-Arabinose 1-phosphate; 1-Phospho-alpha-D-galacturonate; UDP-4-dehydro-6-deoxy-D-glucose; N-Acetyl-D-mannosamine 6-phosphate; CDP-4-dehydro-3,6-dideoxy-D-glucose; N-Acetyl-alpha-D-glucosamine 1-phosphate; UDP-N-acetyl-2-amino-2-deoxy-D-glucuronate; UDP-2-acetamido-4-dehydro-2,6-dideoxyglucose; UDP-2-acetamido-4-amino-2,4,6-trideoxy-alpha-D-glucose; UDP-N-acetyl-3-(1-carboxyvinyl)-D-glucosamine; D-Glucuronate 1-phosphate; D-Glucosaminide; alpha-D-Glucosamine 1-phosphate; UDP-N-acetyl-D-mannosaminouronate; N-Acetylneuraminate 9-phosphate; D-Galactosamine 6-phosphate; UDP-6-sulfoquinovose; UDP-N-acetyl-D-galactosaminuronic acid; GDP-L-gulose; UDP-L-Ara4N; UDP-L-Ara4FN; UDP-L-Ara4O; Undecaprenyl phosphate alpha-L-Ara4FN; Undecaprenyl phosphate alpha-L-Ara4N; alpha-D-Arabinopyranose 1-phosphate; N-Acetylmuramic acid 6-phosphate; GDP-D-arabinopyranose; CDP-4-dehydro-3,6-dideoxy-D-glucose epimer; CDP-ascarylose; UDP-4-keto-rhamnose; N-Acetyl-alpha-D-galactosamine 1-phosphate; UDP-L-arabinofuranose; UDP-2,3-diacetamido-2,3-dideoxy-alpha-D-glucuronate; UDP-2,3-diacetamido-2,3-dideoxy-alpha-D-mannuronate; 1,6-Anhydro-N-acetyl-beta-muramate; UDP-2-acetamido-2,6-dideoxy-beta-L-arabino-hexos-4-ulose; UDP-4-amino-4,6-dideoxy-N-acetyl-beta-L-altrosamine; UDP-2,4-bis(acetamido)-2,4,6-trideoxy-beta-L-altropyranose; 2,4-Bis(acetamido)-2,4,6-trideoxy-beta-L-altropyranose; Pseudaminic acid; CMP-pseudaminic acid; UDP-N,N'-diacetylbacillosamine; UDP-2-acetamido-3-amino-2,3-dideoxy-alpha-D-glucuronate; UDP-2-acetamido-2-deoxy-alpha-D-ribo-hex-3-uluronate; N,N'-Diacetyllegionaminate; CMP-N,N'-diacetyllegionaminate; 2,4-Diacetamido-2,4,6-trideoxy-D-mannopyranose; GDP-4-amino-4,6-dideoxy-alpha-D-mannose; GDP-4-acetamido-4,6-dideoxy-alpha-D-mannose; 3-Deoxy-D-glycero-D-galacto-non-2-ulopyranosonate; N-Acetylmuramic acid alpha-1-phosphate; 3-Deoxy-D-glycero-D-galacto-non-2-ulopyranosonate 9-phosphate; CMP-3-deoxy-D-glycero-D-galacto-non-2-ulopyranosonate; alpha-D-Galactosamine 1-phosphate; UDP-N-acetyl-alpha-D-xylosamine

Modules complete in this genome
* UDP-Glc biosynthesis, Glc => UDP-Glc (M00549)
* UDP-Gal biosynthesis, Gal => UDP-Gal (M00554)
* UDP-GlcNAc biosynthesis, prokaryotes, Fru-6P => UDP-GlcNAc (M00909)

Related pathways
* Glycolysis / Gluconeogenesis; Pentose and glucuronate interconversions; Fructose and mannose metabolism; Galactose metabolism; Ascorbate and aldarate metabolism; Starch and sucrose metabolism; Polyketide sugar unit biosynthesis; Acarbose and validamycin biosynthesis
